# Phytohormone action > signalling peptides > NCRP (non-cysteine-rich-peptide) category > PIP/PIPL-peptide activity

Organism: Daucus carota
Source: MapMan bin assignment (PLAZA 5.0)

Phytohormone action > signalling peptides > NCRP (non-cysteine-rich-peptide) category > PIP/PIPL-peptide activity > PIP/PIPL-precursor polypeptide (15):
DCAR_001647, DCAR_001650, DCAR_003985, DCAR_003988, DCAR_005145, DCAR_008828, DCAR_008831, DCAR_010849, DCAR_012799, DCAR_013163, DCAR_015037, DCAR_021984, DCAR_023941, DCAR_027979, DCAR_027980

Phytohormone action > signalling peptides > NCRP (non-cysteine-rich-peptide) category > PIP/PIPL-peptide activity > PIP/PIPL peptide receptor (RLK7) (3):
DCAR_021924, DCAR_029859, DCAR_009547

Identifier: 11.10.1.1
Parent bin: Phytohormone action > signalling peptides > NCRP (non-cysteine-rich-peptide) category
Child terms with annotated genes: Phytohormone action > signalling peptides > NCRP (non-cysteine-rich-peptide) category > PIP/PIPL-peptide activity > PIP/PIPL-precursor polypeptide (15); Phytohormone action > signalling peptides > NCRP (non-cysteine-rich-peptide) category > PIP/PIPL-peptide activity > PIP/PIPL peptide receptor (RLK7) (3)
